Terpenoid backbone biosynthesis in Secundilactobacillus silagincola
Subsystem of Lactobacillus silagincola strain IWT5 (Tjmoutinho/Lactobacillus), a genome-scale metabolic model of Secundilactobacillus silagincola. It holds 10 reactions and 11 genes.
The model file names no subsystems; reactions are grouped by the subsystem or pathway that their identifiers have in BiGG, VMH, KEGG or MetaCyc, so a group may be only a fragment of its pathway.

reaction | equation | compartment | EC | gene rule | PMID
ATP:4-(Cytidine 5'-diphospho)-2-C-methyl-D-erythritol 2-phosphotransferase | ATP + 4--cytidine5-diphospho-2-C-methyl-D-erythritol <=> ADP + H+ + 2-phospho-4--cytidine5-diphospho-2-C-methyl-D-erythritol | cytosol | 2.7.1.148 | 1714681_._3_._peg_._1997 | -
ATP:(R)-mevalonate 5-phosphotransferase | ATP + Mevalonic acid <=> ADP + H+ + 5-phosphomevalonate | cytosol | 2.7.1.36 | 1714681_._3_._peg_._1011 or (1714681_._3_._peg_._2140 or 1714681_._3_._peg_._413 or 1714681_._3_._peg_._830) | -
ATP:(R)-5-phosphomevalonate phosphotransferase | ATP + H+ + 5-phosphomevalonate <=> ADP + 5-diphosphomevalonate | cytosol | 2.7.4.2 | 1714681_._3_._peg_._1009 | -
ATP:(R)-5-diphosphomevalonate carboxy-lyase (adding ATP; isopentenyl-diphosphate-forming) | ATP + 5-diphosphomevalonate => ADP + Phosphate + CO2 + Isopentenyldiphosphate | cytosol | 4.1.1.33 | 1714681_._3_._peg_._1010 | -
Isopentenyl-diphosphate delta3-delta2-isomerase | Isopentenyldiphosphate <=> DMAPP | cytosol | 5.3.3.2 | 1714681_._3_._peg_._1008 | -
Dimethylallyl-diphosphate:isopentenyl-diphosphate | Isopentenyldiphosphate + DMAPP => PPi + H+ + Geranyldiphosphate | cytosol | 2.5.1.1 | 1714681_._3_._peg_._959 | -
Geranyl-diphosphate:isopentenyl-diphosphate geranyltrans-transferase | Isopentenyldiphosphate + Geranyldiphosphate => PPi + H+ + Farnesyldiphosphate | cytosol | 2.5.1.10 | 1714681_._3_._peg_._959 or 1714681_._3_._peg_._959 | -
Undecaprenyl diphosphate synthase | 8 Isopentenyldiphosphate + Farnesyldiphosphate <=> 8 PPi + 8 H+ + Bactoprenyl diphosphate | cytosol | 2.5.1.31 | 1714681_._3_._peg_._1480 | -
(2E,6E)-farnesyl-diphosphate:isopentenyl-diphosphate farnesyltranstransferase (adding 3 isopentenyl units) | 3 Isopentenyldiphosphate + Farnesyldiphosphate => 3 PPi + 3 H+ + all-trans-Hexaprenyl diphosphate | cytosol | 2.5.1.83 | - | -
(R)-Mevalonate:NAD+ oxidoreductase (CoA-acetylating) | 2 NAD + CoA + Mevalonic acid <=> 2 NADH + 2 H+ + HMG-CoA | cytosol | 1.1.1.88 | 1714681_._3_._peg_._1984 | -

Genes: 1714681_._3_._peg_._1008, 1714681_._3_._peg_._1997, 1714681_._3_._peg_._1010, 1714681_._3_._peg_._1011, 1714681_._3_._peg_._2140, 1714681_._3_._peg_._413, 1714681_._3_._peg_._830, 1714681_._3_._peg_._1984, 1714681_._3_._peg_._959, 1714681_._3_._peg_._1009, 1714681_._3_._peg_._1480